Purine biosynthesis in Peptoclostridium acidaminophilum DSM 3953

Genome GCF_000597865.1 (Clostridia); 15 of 20 orthologous groups present.

- PurF, Glutamine phosphoribosylpyrophosphate amidotransferase (COG0034; EC 2.4.2.14): EAL2_RS12305 (WP_025436666.1, 466 aa)
  5-phospho-beta-D-ribosylamine + L-glutamate + diphosphate = 5-phospho-alpha-D-ribose 1-diphosphate + L-glutamine + H2O
- PurD, Phosphoribosylamine-glycine ligase (COG0151; EC 6.3.4.13): EAL2_RS08605 (WP_025435994.1, 420 aa)
  5-phospho-beta-D-ribosylamine + glycine + ATP = N(1)-(5-phospho-beta-D-ribosyl)glycinamide + ADP + phosphate + H(+)
- PurN, Folate-dependent phosphoribosylglycinamide formyltransferase (COG0299; EC 2.1.2.2): EAL2_RS08615 (WP_025435996.1, 199 aa)
  N(1)-(5-phospho-beta-D-ribosyl)glycinamide + (6R)-10-formyltetrahydrofolate = N(2)-formyl-N(1)-(5-phospho-beta-D-ribosyl)glycinamide + (6S)-5,6,7,8-tetrahydrofolate + H(+)
- PurL1, Phosphoribosylformylglycinamidine (FGAM) synthase, synthetase domain (COG0046; EC 6.3.5.3): EAL2_RS08600 (WP_025435993.1, 1251 aa)
  N(2)-formyl-N(1)-(5-phospho-beta-D-ribosyl)glycinamide + L-glutamine + ATP + H2O = 2-formamido-N(1)-(5-O-phospho-beta-D-ribosyl)acetamidine + L-glutamate + ADP + phosphate + H(+)
- PurL2, Phosphoribosylformylglycinamidine (FGAM) synthase, glutamine amidotransferase domain (COG0047; EC 6.3.5.3): EAL2_RS08600 (WP_025435993.1, 1251 aa)
  N(2)-formyl-N(1)-(5-phospho-beta-D-ribosyl)glycinamide + L-glutamine + ATP + H2O = 2-formamido-N(1)-(5-O-phospho-beta-D-ribosyl)acetamidine + L-glutamate + ADP + phosphate + H(+)
- PurM, Phosphoribosylaminoimidazole (AIR) synthetase (COG0150; EC 6.3.3.1): EAL2_RS08620 (WP_038601993.1, 345 aa)
  2-formamido-N(1)-(5-O-phospho-beta-D-ribosyl)acetamidine + ATP = 5-amino-1-(5-phospho-beta-D-ribosyl)imidazole + ADP + phosphate + H(+)
- PurK, Phosphoribosylaminoimidazole carboxylase (NCAIR synthetase) (COG0026; EC 6.3.4.18): EAL2_RS04010 (WP_038601718.1, 390 aa)
  5-amino-1-(5-phospho-beta-D-ribosyl)imidazole + hydrogencarbonate + ATP = 5-carboxyamino-1-(5-phospho-D-ribosyl)imidazole + ADP + phosphate + 2 H(+)
- PurE, Phosphoribosylcarboxyaminoimidazole (NCAIR) mutase (COG0041; EC 5.4.99.18): EAL2_RS04015 (WP_038602328.1, 168 aa), EAL2_RS08630 (WP_025435999.1, 159 aa)
  5-carboxyamino-1-(5-phospho-D-ribosyl)imidazole + H(+) = 5-amino-1-(5-phospho-D-ribosyl)imidazole-4-carboxylate
- PurC, Phosphoribosylaminoimidazole-succinocarboxamide (SAICAR) synthase (COG0152; EC 6.3.2.6): EAL2_RS03815 (WP_025435090.1, 227 aa), EAL2_RS08625 (WP_025435998.1, 234 aa)
  5-amino-1-(5-phospho-D-ribosyl)imidazole-4-carboxylate + L-aspartate + ATP = (2S)-2-[5-amino-1-(5-phospho-beta-D-ribosyl)imidazole-4-carboxamido]succinate + ADP + phosphate + 2 H(+)
- PurB, Adenylosuccinate lyase (COG0015; EC 4.3.2.2): EAL2_RS06355 (WP_025435560.1, 478 aa)
  (1) N(6)-(1,2-dicarboxyethyl)-AMP = fumarate + AMP. (2) (2S)-2-[5-amino-1-(5-phospho-beta-D-ribosyl)imidazole-4-carboxamido]succinate = 5-amino-1-(5-phospho-beta-D-ribosyl)imidazole-4-carboxamide + fumarate
- PurH, Phosphoribosylaminoimidazolecarboxamide formyltransferase (AICAR transformylase) (COG0138; EC 2.1.2.3): EAL2_RS08610 (WP_025435995.1, 511 aa)
  (6R)-10-formyltetrahydrofolate + 5-amino-1-(5-phospho-beta-D-ribosyl)imidazole-4-carboxamide = 5-formamido-1-(5-phospho-D-ribosyl)imidazole-4-carboxamide + (6S)-5,6,7,8-tetrahydrofolate
- PurA, Adenylosuccinate synthase (COG0104; EC 6.3.4.4): EAL2_RS10810 (WP_025436399.1, 426 aa)
  IMP + L-aspartate + GTP = N(6)-(1,2-dicarboxyethyl)-AMP + GDP + phosphate + 2 H(+)
- GuaB, IMP dehydrogenase/GMP reductase (COG0516; EC 1.1.1.205): EAL2_RS08640 (WP_025436001.1, 487 aa)
  IMP + NAD(+) + H2O = XMP + NADH + H(+)
- GuaA1, GMP synthase, glutamine amidotransferase domain (COG0518; EC 6.3.5.2): EAL2_RS08635 (WP_025436000.1, 511 aa)
  XMP + L-glutamine + ATP + H2O = GMP + L-glutamate + AMP + diphosphate + 2 H(+)
- GuaA2, GMP synthase, PP-ATPase domain/subunit (COG0519; EC 6.3.5.2): EAL2_RS08635 (WP_025436000.1, 511 aa)
  XMP + L-glutamine + ATP + H2O = GMP + L-glutamate + AMP + diphosphate + 2 H(+)
Not found in this genome: PurT (COG0027), PurU (COG0788), PurS (COG1828), PurP (COG1759), PurO (COG3363)
